Coenzyme A biosynthesis in Pseudomonas viridiflava ICMP 13104

Class: Cofactor biosynthesis. Proteins placed by automatic annotation (unreviewed entries).

Sub-pathway: CoA from (R)-pantothenate
Step 1 of 5: pantothenate kinase (EC 2.7.1.33). Genes: coaX (AO067_01990, A0A0W0HI76)
  (R)-pantothenate + ATP = (R)-4'-phosphopantothenate + ADP + H(+) [RHEA:16373]
Step 3 of 5: phosphopantothenoylcysteine decarboxylase (EC 4.1.1.36); phosphopantothenate--cysteine ligase (CTP) (EC 6.3.2.5). Genes: coaBC (AO067_03765, A0A0W0H6K2)
  N-[(R)-4-phosphopantothenoyl]-L-cysteine + H(+) = (R)-4'-phosphopantetheine + CO2 [RHEA:16793]
  (R)-4'-phosphopantothenate + L-cysteine + CTP = N-[(R)-4-phosphopantothenoyl]-L-cysteine + CMP + diphosphate + H(+) [RHEA:19397]
Step 4 of 5: pantetheine-phosphate adenylyltransferase (EC 2.7.7.3). Genes: coaD (AO067_05540, A0A0W0H2R6)
  (R)-4'-phosphopantetheine + ATP + H(+) = 3'-dephospho-CoA + diphosphate [RHEA:19801]
Step 5 of 5: dephospho-CoA kinase (EC 2.7.1.24). Genes: coaE (AO067_14165, A0A0W0HY12)
  3'-dephospho-CoA + ATP = ADP + CoA + H(+) [RHEA:18245]
